L-valine degradation in Molothrus ater

Class: Amino-acid degradation. Proteins placed by automatic annotation (unreviewed entries).

Member: 3-hydroxyisobutyryl-CoA hydrolase (EC 3.1.2.4). Genes: Hibch (MOLATE_R14138, A0A7L3V798)
  3-hydroxy-2-methylpropanoyl-CoA + H2O = 3-hydroxy-2-methylpropanoate + CoA + H(+) [RHEA:20888]
